XMP biosynthesis via de novo pathway in Caenorhabditis latens

Class: Purine metabolism. Proteins placed by automatic annotation (unreviewed entries).

Sub-pathway: XMP from IMP
Step 1 of 1: IMP dehydrogenase (EC 1.1.1.205). Genes: FL83_06601 (A0A261C9G9)
  IMP + NAD(+) + H2O = XMP + NADH + H(+) [RHEA:11708]
